A KEGG organism pathway
Organism: Brugia malayi (filaria) (Eukaryotes > Animals > other Ecdysozoa > Nematodes)
Genes are placed on KEGG's reference pathway by orthology. The organism may not use every step.
Only part of this genome's gene assignments is listed here.

[Reaction sequence 1]
1. GDP-mannose => GDP-4-dehydro-6-deoxy-D-mannose. GDP-mannose <=> GDP-4-dehydro-6-deoxy-D-mannose + H2O (R00888, EC 4.2.1.47). Catalysed by GDPmannose 4,6-dehydratase: Bm2907 (BM_BM2907).
2. GDP-4-dehydro-6-deoxy-D-mannose => GDP-L-fucose. GDP-L-fucose + NADP+ <=> GDP-4-dehydro-6-deoxy-D-mannose + NADPH + H+ (R05692, EC 1.1.1.271). Catalysed by GDP-L-fucose synthase: Bma-ger-1 (BM_BM5169).

[Further reactions]
UDP-glucose => UDP-glucuronate. UDP-glucose + H2O + 2 NAD+ <=> UDP-glucuronate + 2 NADH + 2 H+ (R00286, EC 1.1.1.22). Catalysed by UDPglucose 6-dehydrogenase: Bma-sqv-4 (BM_BM3695).
dTDP-4-oxo-6-deoxy-D-glucose <=> dTDP-4-dehydro-beta-L-rhamnose (R06514, EC 5.1.3.13). Catalysed by dTDP-4-dehydrorhamnose 3,5-epimerase: Bm2207 (BM_BM2207).
UDP-glucose => UDP-4-dehydro-6-deoxy-D-glucose. UDP-glucose <=> UDP-4-dehydro-6-deoxy-D-glucose + H2O (R00293, EC 4.2.1.76). Catalysed by UDP-glucose 4,6-dehydratase: Bm1876 (BM_BM1876).
D-Mannose 1-phosphate <=> GDP-mannose. GTP + D-Mannose 1-phosphate <=> Diphosphate + GDP-mannose (R00885, EC 2.7.7.13). Catalysed by mannose-1-phosphate guanylyltransferase: Bm13831 (BM_BM13831), Bm6614 (BM_BM6614).
Ferricytochrome b5 => Ferrocytochrome b5. NADH + 2 Ferricytochrome b5 <=> NAD+ + 2 Ferrocytochrome b5 + H+ (R00100, EC 1.6.2.2). Catalysed by cytochrome-b5 reductase: Bm13739 (BM_BM13739).
D-Glucose 1-phosphate <=> UDP-glucose. UTP + D-Glucose 1-phosphate <=> Diphosphate + UDP-glucose (R00289, EC 2.7.7.9). Catalysed by UTP--glucose-1-phosphate uridylyltransferase: Bm13963 (BM_BM13963), Bm9531 (BM_BM9531).
N-Acetyl-alpha-D-glucosamine 1-phosphate => UDP-N-acetyl-alpha-D-glucosamine. UTP + N-Acetyl-alpha-D-glucosamine 1-phosphate <=> Diphosphate + UDP-N-acetyl-alpha-D-glucosamine (R00416, EC 2.7.7.23). Catalysed by UDP-N-acetylglucosamine/UDP-N-acetylgalactosamine diphosphorylase: Bm2622 (BM_BM2622).

Name of this pathway: O-Antigen nucleotide sugar biosynthesis - Brugia malayi (filaria)
KEGG pathway bmy00541
Class: Metabolism > Glycan biosynthesis and metabolism

[Modules complete in this genome]
GDP-L-Fuc biosynthesis, GDP-Man => GDP-L-Fuc (M01016)
